A0A8I6AL23
Organism: Rattus norvegicus (translated from human by orthology)
Identifier: A0A8I6AL23

Regulation collected from pathway and interaction resources:
1. A6IW61 acts on A0A8I6AL23 [BioGRID, HINT, HPRD, InnateDB, PhosphoPoint, PhosphoSite, Sparser, Wang; PMID 11594795, 17709380, 26649818, 33154446, 21119682, 22343828, 22522061, 32512887, 33825941, 34966378]
2. Tnf (Tumor necrosis factor) activates A0A8I6AL23 [Cui2007, HINT, Sparser, Wang; PMID 22099304, 23032186, 30561431, 28724884]
3. D4A0S1 activates A0A8I6AL23 [SPIKE; PMID 17360647, 19010791]
4. Chuk acts on A0A8I6AL23 [HPRD, InnateDB, PhosphoPoint, Wang; PMID 11594795]
5. Itch activates A0A8I6AL23 [SIGNOR; PMID 18246070]
6. Nfkb1 activates A0A8I6AL23 [ACSN, Wang; PMID 1332946]
7. Tnfrsf1a activates A0A8I6AL23 [NetPath, Wang; PMID 20448643]
8. Signalling regulators without a cited paper, each activates A0A8I6AL23: A6IU17, Rela [Wang]
9. Nfkb1 induces transcription of A0A8I6AL23 [ARACNe-GTEx, ENCODE-proximal, FANTOM4, KEGG, TRRUST, DoRothEA confidence A; PMID 10807933, 11880364, 19343319]
10. Rela induces transcription of A0A8I6AL23 [FANTOM4, HOCOMOCO, IntAct, JASPAR, KEGG, ReMap, TRRUST, DoRothEA confidence A; PMID 10807933, 11880364, 19343319]
11. A0A0G2JSI8 regulates transcription of A0A8I6AL23 [HTRIdb; PMID 20610535]
12. Epas1 regulates transcription of A0A8I6AL23 [PAZAR; PMID 20061373]
13. Foxp3 regulates transcription of A0A8I6AL23 [HTRIdb; PMID 20554955]
14. Rel induces transcription of A0A8I6AL23 [ARACNe-GTEx, JASPAR, TRRUST, DoRothEA confidence A; PMID 11880364]
15. Transcription factors without a cited paper, each regulates transcription of A0A8I6AL23: D4A0S1 [TFe, DoRothEA confidence A]; Nfkb2 [ARACNe-GTEx, KEGG, ReMap, DoRothEA confidence B]; Relb [ARACNe-GTEx, HOCOMOCO, KEGG, ReMap, DoRothEA confidence A]
16. Binding partners, no direction known: A0A0G2JZP9 [HINT, HPRD, Lit-BM-17, SPIKE; PMID 19131965, 15231748, 22507528, 23018911, 20599425]; A0A0G2K2B8 [HINT, HPRD, Lit-BM-17; PMID 36931259, 8702721, 9299557, 19615732]; A0A8I5YBW4 [HINT, Lit-BM-17; PMID 25165885, 33961781]; A0A8I5ZSP3 [HPRD, Lit-BM-17; PMID 8702721, 21988832]; A0A8I6AL23 [DOMINO, HINT, HPRD, HuRI, InnateDB, IntAct, Lit-BM-17, NetPath; PMID 11389905, 15258597, 17961127, 18164316, 21095585, 23032187, 23463012, 25165885, 25502805, 27732584, 28244869, 30561431, 31534238, 8692885, 8797804, 25416956, 31515488, 32296183, 24008839, 10755617, 11390377, 20448643]; A6HEJ9 [BioGRID, DOMINO, HINT, HPRD, HuRI, InnateDB, IntAct, Lit-BM-17, SPIKE; PMID 12586352, 11389905, 10385526, 12965196, 16684768, 18029035, 25165885, 30561431, 34839354, 21988832, 25416956, 31515488, 32296183, 16713569, 20599425]; A6IK30 [BioGRID, DOMINO, HINT, HPRD, InnateDB, IntAct, Lit-BM-17, NetPath, SPIKE; PMID 11390377, 11389905, 10385526, 15169888, 18029035, 30561431, 21266526]; A6IKR9 [Cui2007, Wang]; Arrdc3 [HuRI, IntAct; PMID 25416956, 32296183]; Casp8 [HINT, NetPath; PMID 19060883, 28574503, 20448643]; Ccdc50 [HPRD, InnateDB, Lit-BM-17; PMID 18029035]; Laptm5 [HINT, HPRD, Lit-BM-17, SPIKE; PMID 22733818, 15231748]; Rnf11l2 [HINT, HPRD, Lit-BM-17, SPIKE; PMID 19131965, 15231748, 22507528, 23018911, 20599425]; Traf1 [CancerCellMap, HPRD, Lit-BM-17, NetPath, SPIKE; PMID 8692885, 25996949, 9928991, 16713569]; Trim23 [HuRI, InnateDB, IntAct; PMID 25416956, 32296183]; Ubb [DIP, HINT; PMID 26649818, 21095585, 27732584, 33961781]; Ubc [BioGRID, DIP, HINT, InnateDB, Lit-BM-17; PMID 14748687, 17961127, 26649818, 15334086, 18029035, 19285159, 19373254, 20622874, 21095585, 22099304, 23032186, 23032187, 23827681, 27732584, 34839354]; Ywhab [HINT, HPRD, InnateDB, Lit-BM-17; PMID 18029035, 8702721, 19615732]; Ywhag [HINT, HPRD, IntAct, SPIKE; PMID 36931259, 8702721, 20936779]; Ywhaz [HINT, HPRD, Lit-BM-17, SPIKE; PMID 8702721, 9299557, 20936779, 21988832]; Zfand5 [CancerCellMap, HPRD, NetPath; PMID 14754897]